L-phenylalanine biosynthesis in Catenovulum agarivorans DS-2

Class: Amino-acid biosynthesis. Proteins placed by automatic annotation (unreviewed entries).

Sub-pathway: phenylpyruvate from prephenate
Step 1 of 1: prephenate dehydratase (EC 4.2.1.51); chorismate mutase (EC 5.4.99.5). Genes: DS2_00600 (W7QT33)
  prephenate + H(+) = 3-phenylpyruvate + CO2 + H2O [RHEA:21648]
  chorismate = prephenate [RHEA:13897]
